Glycolysis in Rhizoctonia solani AG-1 IB

Class: Carbohydrate degradation. Proteins placed by automatic annotation (unreviewed entries).

Sub-pathway: D-glyceraldehyde 3-phosphate and glycerone phosphate from D-glucose
Step 1 of 4: hexokinase (EC 2.7.1.1). Genes: RSOLAG1IB_05199 (A0A0B7G245)
  a D-hexose + ATP = a D-hexose 6-phosphate + ADP + H(+) [RHEA:22740]
  D-fructose + ATP = D-fructose 6-phosphate + ADP + H(+) [RHEA:16125]
Step 2 of 4: glucose-6-phosphate isomerase (EC 5.3.1.9). Genes: pgi (RSOLAG1IB_04537, A0A0B7G026)
  alpha-D-glucose 6-phosphate = beta-D-fructose 6-phosphate [RHEA:11816]
Step 3 of 4: 6-phosphofructokinase (EC 2.7.1.11). Genes: pfkA (RSOLAG1IB_01486, A0A0B7FEY5)
  beta-D-fructose 6-phosphate + ATP = beta-D-fructose 1,6-bisphosphate + ADP + H(+) [RHEA:16109]
Step 4 of 4: fructose-bisphosphate aldolase (EC 4.1.2.13). Genes: RSOLAG1IB_02752 (A0A0B7FPB8)
  beta-D-fructose 1,6-bisphosphate = D-glyceraldehyde 3-phosphate + dihydroxyacetone phosphate [RHEA:14729]

Sub-pathway: D-glyceraldehyde 3-phosphate from glycerone phosphate
Step 1 of 1: triose-phosphate isomerase (EC 5.3.1.1). Genes: Tpi (RSOLAG1IB_09199, A0A0B7FQG0)
  D-glyceraldehyde 3-phosphate = dihydroxyacetone phosphate [RHEA:18585]

Sub-pathway: pyruvate from D-glyceraldehyde 3-phosphate
Step 1 of 5: glyceraldehyde-3-phosphate dehydrogenase (phosphorylating) (EC 1.2.1.12); glyceraldehyde-3-phosphate dehydrogenase (NAD(P)(+)) (phosphorylating) (EC 1.2.1.59). Genes: gpd3 (RSOLAG1IB_07616, M5BZC8)
  D-glyceraldehyde 3-phosphate + phosphate + NAD(+) = (2R)-3-phospho-glyceroyl phosphate + NADH + H(+) [RHEA:10300]
Step 3 of 5: phosphoglycerate mutase (2,3-diphosphoglycerate-dependent) (EC 5.4.2.11); phosphoglycerate mutase (2,3-diphosphoglycerate-independent) (EC 5.4.2.12). Genes: RSOLAG1IB_01338 (A0A0B7FGJ7)
  (2R)-2-phosphoglycerate = (2R)-3-phosphoglycerate [RHEA:15901]
Step 4 of 5: phosphopyruvate hydratase (EC 4.2.1.11). Genes: RSOLAG1IB_06910 (A0A0B7FDF7)
  (2R)-2-phosphoglycerate = phosphoenolpyruvate + H2O [RHEA:10164]
Step 5 of 5: pyruvate kinase (EC 2.7.1.40). Genes: RSOLAG1IB_02797 (A0A0B7FPG0)
  pyruvate + ATP = phosphoenolpyruvate + ADP + H(+) [RHEA:18157]

Not placed at a step:
Other members. Genes: hxk (RSOLAG1IB_02586, A0A0B7FNT7)
